# Teichoic acid biosynthesis - Thermotoga sp. RQ2
KEGG pathway trq00552
Organism: Thermotoga sp. RQ2 (Prokaryotes > Bacteria > Thermotogota > Thermotoga)
Projected from a reference pathway through KEGG orthologs, so not all of it need apply to this organism.
Class: Metabolism > Glycan biosynthesis and metabolism

Teichoic acids (TAs) are a class of cell surface glycopolymers found in the cell wall of Gram-positive bacteria. They are anionic polymers consisting of glycerol phosphate (GroP) or ribitol phosphate (RboP) repeat units linked by phosphodiester bonds. There are two types of teichoic acids: wall teichoic acid (WTA), which is attached to peptidoglycan by a disaccharide linkage unit, and lipoteichoic acid (LTA), which is attached to the plasma membrane by the Glc-DAG anchor. The repat units of both WTA and LTA may further be modified by glycosyl residues and/or D-alanine esters, generating structural variations.

## Reactions
- di-trans,poly-cis-Undecaprenyl diphosphate => di-trans,poly-cis-Undecaprenyl phosphate. di-trans,poly-cis-Undecaprenyl diphosphate + H2O <=> di-trans,poly-cis-Undecaprenyl phosphate + Orthophosphate (R05627, EC 3.6.1.27). Catalysed by undecaprenyl-diphosphatase: TRQ2_0034.
- UDP-N-acetyl-D-glucosamine + di-trans,poly-cis-Undecaprenyl phosphate => N-Acetyl-alpha-D-glucosaminyl-diphospho-ditrans,octacis-undecaprenol. UDP-N-acetyl-D-glucosamine + di-trans,poly-cis-Undecaprenyl phosphate <=> N-Acetyl-alpha-D-glucosaminyl-diphospho-ditrans,octacis-undecaprenol + UMP (R12859, EC 2.7.8.33). Catalysed by UDP-GlcNAc:undecaprenyl-phosphate/decaprenyl-phosphate GlcNAc-1-phosphate transferase: TRQ2_1212.
- N-Acetyl-alpha-D-glucosaminyl-diphospho-ditrans,octacis-undecaprenol + UDP-N-acetyl-D-mannosamine => N-Acetyl-beta-D-mannosaminyl-(1->4)-N-acetyl-alpha-D-glucosaminyl-diphospho-ditrans,octacis-undecaprenol. UDP-N-acetyl-D-mannosamine + N-Acetyl-alpha-D-glucosaminyl-diphospho-ditrans,octacis-undecaprenol <=> N-Acetyl-beta-D-mannosaminyl-(1->4)-N-acetyl-alpha-D-glucosaminyl-diphospho-ditrans,octacis-undecaprenol + UDP (R06129, EC 2.4.1.187). Catalysed by N-acetylglucosaminyldiphosphoundecaprenol N-acetyl-beta-D-mannosaminyltransferase: TRQ2_0108.
- CDP-ribitol + Und-PP-GlcNAc-ManNAc-GroP-RboP => PolyRboP-WTA. n CDP-ribitol + Und-PP-GlcNAc-ManNAc-GroP-RboP <=> n CMP + PolyRboP-WTA (R12865, EC 2.7.8.47). Catalysed by CDP-ribitol ribitolphosphotransferase / teichoic acid ribitol-phosphate polymerase: TRQ2_0300.
- (GlcNAc)1 (Gro)2 (ManNAc)1 (P)2 (PP-Und)1 + CDP-ribitol => (GlcNAc)1 (Gro)2 (ManNAc)1 (Rib-ol)1 (*)1 (P)3 (PP-Und)1. n CDP-ribitol + G13172 <=> n CMP + G13173 (R12869, EC 2.7.8.14). Catalysed by CDP-ribitol ribitolphosphotransferase / teichoic acid ribitol-phosphate polymerase: TRQ2_0300.
- Phosphatidylglycerol + Glc2-DAG => GroP-Glc2DAG. Phosphatidylglycerol + Glc2-DAG <=> 1,2-Diacyl-sn-glycerol + GroP-Glc2DAG (R12900, EC 2.7.8.20). Catalysed by lipoteichoic acid synthase: TRQ2_1131.
- Phosphatidylglycerol + GroP-Glc2DAG => Polyglycerolphosphate lipoteichoic acid. n Phosphatidylglycerol + GroP-Glc2DAG <=> n 1,2-Diacyl-sn-glycerol + Polyglycerolphosphate lipoteichoic acid (R12901). Catalysed by lipoteichoic acid synthase: TRQ2_1131.
- Phosphatidylglycerol + GroP-Gal-Glc-DAG => Polyglycerolphosphate lipoteichoic acid. n Phosphatidylglycerol + GroP-Gal-Glc-DAG <=> n 1,2-Diacyl-sn-glycerol + Polyglycerolphosphate lipoteichoic acid (R12813). Catalysed by lipoteichoic acid synthase: TRQ2_1131.
